Cysteine Metabolism in Agrococcus casei LMG 22410
Subsystem of EMBL GEMs Agrococcus casei LMG 22410, a genome-scale metabolic model of Agrococcus casei LMG 22410. It holds 13 reactions and 10 genes.
The model file names no subsystems; reactions are grouped by the subsystem or pathway that their identifiers have in BiGG, VMH, KEGG or MetaCyc, so a group may be only a fragment of its pathway.

reaction | equation | compartment | EC | gene rule | PMID
AMPTASECG: Alanyl aminopeptidase (cys-gly) | Cys-Gly + H2O -> L-Cysteine + Glycine | cytosol | 3.4.13.18 | CZ674_RS05425 or CZ674_RS05695 or pepN | -
AHSERL4: Cysteine synthase  Thiosulfate | O-Acetyl-L-serine + Reduced thioredoxin + Thiosulfate <-> Acetate + L-Cysteine + H+ + Sulfite + Oxidized thioredoxin | cytosol | 2.5.1.47, 2.5.1.49, 4.2.99.8 | cysK | -
CYSDS: Cysteine Desulfhydrase | L-Cysteine + H2O -> Hydrogen sulfide + Ammonium + Pyruvate | cytosol | 4.4.1.8 | CZ674_RS10260 | -
CYSS: Cysteine synthase | O-Acetyl-L-serine + Hydrogen sulfide -> Acetate + L-Cysteine + H+ | cytosol | 2.5.1.65 | cysK or CZ674_RS12715 | -
CYSDSF: Cysteine desulfurase | L-Cysteine -> L-Alanine + Sulfur | cytosol | - | CZ674_RS05425 | -
CYSS_2: Cysteine synthase | O-Acetyl-L-serine + Hydrogen sulfide -> Acetate + L-Cysteine | cytosol | 2.5.1.47, 2.5.1.65 | cysK | -
SULR: Sulfite reductase  NADPH2 | 5 H+ + 3 NADPH + Sulfite -> 3 H2O + Hydrogen sulfide + 3 NADP+ | cytosol | 1.8.1.2 | - | -
SADT2: Sulfate adenyltransferase | ATP + GTP + H2O + Sulfate -> Adenosine 5'-phosphosulfate + GDP + Phosphate + Diphosphate | cytosol | 2.7.7.4 | tuf | -
ADSK: Adenylyl-sulfate kinase | Adenosine 5'-phosphosulfate + ATP -> ADP + H+ + 3'-Phosphoadenylyl sulfate | cytosol | 2.7.1.25 | WP_086991901.1 | -
PAPSR: Phosphoadenylyl-sulfate reductase (thioredoxin) | 3'-Phosphoadenylyl sulfate + Reduced thioredoxin -> 2 H+ + Adenosine 3',5'-bisphosphate + Sulfite + Oxidized thioredoxin | cytosol | 1.8.4.8 | CZ674_RS05400 | -
BPNT: 3',5'-bisphosphate nucleotidase | H2O + Adenosine 3',5'-bisphosphate -> AMP + Phosphate | cytosol | 3.1.3.7 | - | -
SERAT: Serine O-acetyltransferase | Acetyl-CoA + L-Serine <-> O-Acetyl-L-serine + CoA | cytosol | 2.3.1.30 | epsC | -
SLCYSS: O-acetyl-L-serine sulfhydrylase | O-Acetyl-L-serine + Thiosulfate -> Acetate + S-Sulfo-L-cysteine | cytosol | 2.5.1.47 | cysK | -

Genes: WP_086991901.1, cysK, CZ674_RS05425, CZ674_RS05695, pepN, CZ674_RS10260, CZ674_RS12715, CZ674_RS05400, tuf, epsC